Organism: Senegalimassilia faecalis. Proteins placed by automatic annotation (unreviewed entries).

Sub-pathway: AMP from ADP
Step 1 of 1: adenylate kinase (EC 2.7.4.3). Genes: adk (ET524_02515, A0A4Q2K1B4)
  AMP + ATP = 2 ADP [RHEA:12973]

Sub-pathway: AMP from adenine
Step 1 of 1: adenine phosphoribosyltransferase (EC 2.4.2.7). Genes: apt (ET524_09415, A0A4Q2JZW7)
  AMP + diphosphate = 5-phospho-alpha-D-ribose 1-diphosphate + adenine [RHEA:16609]

Pathway: AMP biosynthesis via salvage pathway (purine metabolism) in Senegalimassilia faecalis.
